Organism: Citrus sinensis
Source: PlantRegMap
Method: promoter scan with the factor's binding motif, no further support

Genes with the motif in their promoter (273):
orange1.1g021679m.g, orange1.1g011833m.g, orange1.1g032555m.g, orange1.1g020838m.g, orange1.1g029232m.g, orange1.1g009107m.g, orange1.1g025367m.g, orange1.1g023949m.g, orange1.1g030950m.g, orange1.1g015748m.g, orange1.1g034051m.g, orange1.1g023773m.g, orange1.1g037584m.g, orange1.1g015731m.g, orange1.1g011536m.g, orange1.1g007916m.g, orange1.1g041936m.g, orange1.1g048504m.g, orange1.1g002779m.g, orange1.1g043291m.g, orange1.1g035679m.g, orange1.1g005810m.g, orange1.1g048812m.g, orange1.1g009241m.g, orange1.1g046343m.g,
orange1.1g004633m.g, orange1.1g041308m.g, orange1.1g033186m.g, orange1.1g011207m.g, orange1.1g032151m.g, orange1.1g028441m.g, orange1.1g030994m.g, orange1.1g010182m.g, orange1.1g043392m.g, orange1.1g020134m.g, orange1.1g026991m.g, orange1.1g037818m.g, orange1.1g044251m.g, orange1.1g004548m.g, orange1.1g045186m.g, orange1.1g043267m.g, orange1.1g046396m.g, orange1.1g037458m.g, orange1.1g027197m.g, orange1.1g042071m.g, orange1.1g039556m.g, orange1.1g013764m.g, orange1.1g043627m.g, orange1.1g032258m.g, orange1.1g011955m.g,
orange1.1g037399m.g, orange1.1g047980m.g, orange1.1g037152m.g, orange1.1g032851m.g, orange1.1g001939m.g, orange1.1g019884m.g, orange1.1g031261m.g, orange1.1g048646m.g, orange1.1g038447m.g, orange1.1g048675m.g, orange1.1g006542m.g, orange1.1g033911m.g, orange1.1g012486m.g, orange1.1g047290m.g, orange1.1g036834m.g, orange1.1g021823m.g, orange1.1g048736m.g, orange1.1g031588m.g, orange1.1g015722m.g, orange1.1g005406m.g, orange1.1g000497m.g, orange1.1g011415m.g, orange1.1g000017m.g, orange1.1g036245m.g, orange1.1g041504m.g,
orange1.1g023687m.g, orange1.1g047110m.g, orange1.1g036290m.g, orange1.1g043544m.g, orange1.1g018902m.g, orange1.1g033384m.g, orange1.1g042512m.g, orange1.1g018088m.g, orange1.1g002363m.g, orange1.1g033062m.g, orange1.1g008574m.g, orange1.1g013903m.g, orange1.1g015838m.g, orange1.1g043337m.g, orange1.1g013591m.g, orange1.1g019087m.g, orange1.1g025985m.g, orange1.1g038498m.g, orange1.1g026096m.g, orange1.1g044648m.g, orange1.1g043063m.g, orange1.1g021593m.g, orange1.1g043281m.g, orange1.1g017083m.g, orange1.1g007656m.g,
orange1.1g043855m.g, orange1.1g037279m.g, orange1.1g024608m.g, orange1.1g038621m.g, orange1.1g019795m.g, orange1.1g036677m.g, orange1.1g018185m.g, orange1.1g032610m.g, orange1.1g011402m.g, orange1.1g001195m.g, orange1.1g014400m.g, orange1.1g045565m.g, orange1.1g015434m.g, orange1.1g031508m.g, orange1.1g000712m.g, orange1.1g041211m.g, orange1.1g033081m.g, orange1.1g012555m.g, orange1.1g006983m.g, orange1.1g000985m.g, orange1.1g046515m.g, orange1.1g036934m.g, orange1.1g012045m.g, orange1.1g048500m.g, orange1.1g010432m.g,
orange1.1g040586m.g, orange1.1g044567m.g, orange1.1g010010m.g, orange1.1g034383m.g, orange1.1g010561m.g, orange1.1g037424m.g, orange1.1g048530m.g, orange1.1g032460m.g, orange1.1g018222m.g, orange1.1g018573m.g, orange1.1g026345m.g, orange1.1g032721m.g, orange1.1g031389m.g, orange1.1g015337m.g, orange1.1g039033m.g, orange1.1g000884m.g, orange1.1g043262m.g, orange1.1g000199m.g, orange1.1g038546m.g, orange1.1g038081m.g, orange1.1g040182m.g, orange1.1g042510m.g, orange1.1g007148m.g, orange1.1g040109m.g, orange1.1g011331m.g,
orange1.1g034165m.g, orange1.1g045434m.g, orange1.1g041072m.g, orange1.1g042214m.g, orange1.1g020203m.g, orange1.1g037779m.g, orange1.1g042645m.g, orange1.1g038558m.g, orange1.1g047729m.g, orange1.1g045072m.g, orange1.1g004219m.g, orange1.1g038991m.g, orange1.1g016272m.g, orange1.1g043460m.g, orange1.1g004733m.g, orange1.1g048435m.g, orange1.1g036255m.g, orange1.1g041436m.g, orange1.1g045350m.g, orange1.1g039584m.g, orange1.1g037730m.g, orange1.1g014353m.g, orange1.1g040068m.g, orange1.1g035912m.g, orange1.1g016729m.g,
orange1.1g033523m.g, orange1.1g010606m.g, orange1.1g005729m.g, orange1.1g028259m.g, orange1.1g007540m.g, orange1.1g038669m.g, orange1.1g023422m.g, orange1.1g042150m.g, orange1.1g018689m.g, orange1.1g031839m.g, orange1.1g001521m.g, orange1.1g031464m.g, orange1.1g034666m.g, orange1.1g044070m.g, orange1.1g034430m.g, orange1.1g021583m.g, orange1.1g023693m.g, orange1.1g013118m.g, orange1.1g035815m.g, orange1.1g037294m.g, orange1.1g035690m.g, orange1.1g033997m.g, orange1.1g013209m.g, orange1.1g043444m.g, orange1.1g007584m.g,
orange1.1g048354m.g, orange1.1g026814m.g, orange1.1g046638m.g, orange1.1g038148m.g, orange1.1g036996m.g, orange1.1g009165m.g, orange1.1g043212m.g, orange1.1g003653m.g, orange1.1g021738m.g, orange1.1g019418m.g, orange1.1g025363m.g, orange1.1g021960m.g, orange1.1g025129m.g, orange1.1g017724m.g, orange1.1g014924m.g, orange1.1g040142m.g, orange1.1g006969m.g, orange1.1g042331m.g, orange1.1g035586m.g, orange1.1g036236m.g, orange1.1g026411m.g, orange1.1g024866m.g, orange1.1g010741m.g, orange1.1g020075m.g, orange1.1g047476m.g,
orange1.1g047048m.g, orange1.1g041899m.g, orange1.1g017208m.g, orange1.1g032511m.g, orange1.1g000586m.g, orange1.1g032100m.g, orange1.1g039436m.g, orange1.1g045527m.g, orange1.1g032152m.g, orange1.1g046414m.g, orange1.1g003045m.g, orange1.1g038905m.g, orange1.1g023629m.g, orange1.1g042673m.g, orange1.1g039860m.g, orange1.1g003265m.g, orange1.1g046949m.g, orange1.1g046077m.g, orange1.1g009529m.g, orange1.1g007790m.g, orange1.1g047577m.g, orange1.1g039817m.g, orange1.1g030480m.g, orange1.1g025479m.g, orange1.1g006016m.g,
orange1.1g017287m.g, orange1.1g047734m.g, orange1.1g039914m.g, orange1.1g045288m.g, orange1.1g042059m.g, orange1.1g037170m.g, orange1.1g008230m.g, orange1.1g011238m.g, orange1.1g045306m.g, orange1.1g002110m.g, orange1.1g044035m.g, orange1.1g022346m.g, orange1.1g045689m.g, orange1.1g016359m.g, orange1.1g037900m.g, orange1.1g007182m.g, orange1.1g017914m.g, orange1.1g026017m.g, orange1.1g008339m.g, orange1.1g015883m.g, orange1.1g044886m.g, orange1.1g030370m.g, orange1.1g042325m.g

Regulon: orange1.1g023197m.g targets
